Riboflavin biosynthesis in Candidatus Accumulibacter regalis

Class: Cofactor biosynthesis. Proteins placed by automatic annotation (unreviewed entries).

Sub-pathway: 2-hydroxy-3-oxobutyl phosphate from D-ribulose 5-phosphate
Step 1 of 1: 3,4-dihydroxy-2-butanone-4-phosphate synthase (EC 4.1.99.12). Genes: ribBA (AW11_03656, A0A011Q7H2)
  D-ribulose 5-phosphate = (2S)-2-hydroxy-3-oxobutyl phosphate + formate + H(+) [RHEA:18457]

Sub-pathway: 5-amino-6-(D-ribitylamino)uracil from GTP
Step 2 of 4: diaminohydroxyphosphoribosylaminopyrimidine deaminase (EC 3.5.4.26); 5-amino-6-(5-phosphoribosylamino)uracil reductase (EC 1.1.1.193). Genes: ribD (AW11_01938, A0A011QIG0)
  2,5-diamino-6-hydroxy-4-(5-phosphoribosylamino)-pyrimidine + H2O + H(+) = 5-amino-6-(5-phospho-D-ribosylamino)uracil + NH4(+) [RHEA:21868]
  5-amino-6-(5-phospho-D-ribitylamino)uracil + NADP(+) = 5-amino-6-(5-phospho-D-ribosylamino)uracil + NADPH + H(+) [RHEA:17845]

Sub-pathway: riboflavin from 2-hydroxy-3-oxobutyl phosphate and 5-amino-6-(D-ribitylamino)uracil
Step 1 of 2: 6,7-dimethyl-8-ribityllumazine synthase (EC 2.5.1.78). Genes: ribH (AW11_03657, A0A011NR19)
  (2S)-2-hydroxy-3-oxobutyl phosphate + 5-amino-6-(D-ribitylamino)uracil = 6,7-dimethyl-8-(1-D-ribityl)lumazine + phosphate + 2 H2O + H(+) [RHEA:26152]
